MapMan bin: Secondary metabolism > terpenoids > carotenoid biosynthesis > xanthophylls > zeaxanthin epoxidase (ZEP)
Species: Oryza sativa ssp. japonica
Database: MapMan bin assignment (PLAZA 5.0)
Identifier: 9.1.6.2.3
Parent bin: Secondary metabolism > terpenoids > carotenoid biosynthesis > xanthophylls

Genes assigned to this bin (1):
- LOC4335984 (zeaxanthin epoxidase, chloroplastic-like)
